Prostaglandin biosynthesis in Neogobius melanostomus

Class: Lipid metabolism. Proteins placed by automatic annotation (unreviewed entries).

Member: prostaglandin-E synthase (EC 5.3.99.3). Genes: ENSNMLG00000018333.1 (A0A8C6TXJ4)
  prostaglandin H2 = prostaglandin E2 [RHEA:12893]
  prostaglandin H2 = (12S)-hydroxy-(5Z,8E,10E)-heptadecatrienoate + malonaldehyde [RHEA:48644]
Member. Genes: ENSNMLG00000022493.1 (A0A8C6UH45), ENSNMLG00000025554.1 (A0A8C6UZS7)
  (9Z,12Z)-octadecadienoate + AH2 + O2 = (9R)-hydroxy-(10E,12Z)-octadecadienoate + A + H2O [RHEA:75447]
  (9Z,12Z)-octadecadienoate + AH2 + O2 = (9S)-hydroxy-(10E,12Z)-octadecadienoate + A + H2O [RHEA:75459]
  (9Z,12Z)-octadecadienoate + AH2 + O2 = (13S)-hydroxy-(9Z,11E)-octadecadienoate + A + H2O [RHEA:75451]
  (9Z,12Z)-octadecadienoate + AH2 + O2 = (13R)-hydroxy-(9Z,11E)-octadecadienoate + A + H2O [RHEA:75455]
Member. Genes: ENSNMLG00000025554.1 (A0A8C6UU70)
  (9Z,12Z)-octadecadienoate + AH2 + O2 = (13S)-hydroxy-(9Z,11E)-octadecadienoate + A + H2O [RHEA:75451]
  (9Z,12Z)-octadecadienoate + AH2 + O2 = (13R)-hydroxy-(9Z,11E)-octadecadienoate + A + H2O [RHEA:75455]
  (9Z,12Z)-octadecadienoate + AH2 + O2 = (9R)-hydroxy-(10E,12Z)-octadecadienoate + A + H2O [RHEA:75447]
  (9Z,12Z)-octadecadienoate + AH2 + O2 = (9S)-hydroxy-(10E,12Z)-octadecadienoate + A + H2O [RHEA:75459]
Member. Genes: ENSNMLG00000020824.1 (A0A8C6UD13), ENSNMLG00000025554.1 (A0A8C6V0A9)
  (9Z,12Z)-octadecadienoate + AH2 + O2 = (13S)-hydroxy-(9Z,11E)-octadecadienoate + A + H2O [RHEA:75451]
  (9Z,12Z)-octadecadienoate + AH2 + O2 = (13R)-hydroxy-(9Z,11E)-octadecadienoate + A + H2O [RHEA:75455]
  (9Z,12Z)-octadecadienoate + AH2 + O2 = (9S)-hydroxy-(10E,12Z)-octadecadienoate + A + H2O [RHEA:75459]
  (9Z,12Z)-octadecadienoate + AH2 + O2 = (9R)-hydroxy-(10E,12Z)-octadecadienoate + A + H2O [RHEA:75447]
